Cholesterol biosynthesis in Crocodylus porosus

Class: Steroid biosynthesis. Proteins placed by automatic annotation (unreviewed entries).

Member: diphosphomevalonate decarboxylase (EC 4.1.1.33). Genes: MVD (A0A7M4FV40)
  (R)-5-diphosphomevalonate + ATP = isopentenyl diphosphate + ADP + CO2 + phosphate [RHEA:23732]
Member: 7-dehydrocholesterol reductase (EC 1.3.1.21). Genes: DHCR7 (A0A7M4EQW8)
  cholesterol + NADP(+) = 7-dehydrocholesterol + NADPH + H(+) [RHEA:23984]
  7-dehydrodesmosterol + NADPH + H(+) = desmosterol + NADP(+) [RHEA:46740]
Member: Delta(14)-sterol reductase (EC 1.3.1.70). Genes: LBR (A0A7M4E4P3)
  5alpha-cholest-8,14-dien-3beta-ol + NADPH + H(+) = 5alpha-cholest-8-en-3beta-ol + NADP(+) [RHEA:46456]
  4,4-dimethyl-8,14-cholestadien-3beta-ol + NADPH + H(+) = 4,4-dimethyl-5alpha-cholest-8-en-3beta-ol + NADP(+) [RHEA:46812]
  4,4-dimethyl-5alpha-cholesta-8,24-dien-3beta-ol + NADP(+) = 4,4-dimethyl-5alpha-cholesta-8,14,24-trien-3beta-ol + NADPH + H(+) [RHEA:18561]
